5-phospho-alpha-D-ribose 1-diphosphate biosynthesis in Clarias magur

Class: Metabolic intermediate biosynthesis. Proteins placed by automatic annotation (unreviewed entries).

Other members. Genes: prps1b (DAT39_002662, A0A8J4X7U7), prps1a (DAT39_019329, A0A8J4XAK9)
